Organism: Nitratireductor indicus C115. Proteins placed by automatic annotation (unreviewed entries).

Sub-pathway: L-valine from pyruvate
Step 1 of 4: acetolactate synthase (EC 2.2.1.6). Genes: ilvH (NA8A_04948, K2P7Y6), NA8A_04953 (K2PQL6)
  2 pyruvate + H(+) = (2S)-2-acetolactate + CO2 [RHEA:25249]
Step 2 of 4: ketol-acid reductoisomerase (NADP(+)) (EC 1.1.1.86); ketol-acid reductoisomerase [NAD(P)(+)] (EC 1.1.1.383). Genes: ilvC (NA8A_04893, K2NVH7)
  (2R)-2,3-dihydroxy-3-methylbutanoate + NADP(+) = (2S)-2-acetolactate + NADPH + H(+) [RHEA:22068]
  (2R,3R)-2,3-dihydroxy-3-methylpentanoate + NADP(+) = (S)-2-ethyl-2-hydroxy-3-oxobutanoate + NADPH + H(+) [RHEA:13493]
Step 3 of 4: dihydroxy-acid dehydratase (EC 4.2.1.9). Genes: ilvD (NA8A_05098, K2P818), ilvD (NA8A_19018, K2PHW3)
  (2R,3R)-2,3-dihydroxy-3-methylpentanoate = (S)-3-methyl-2-oxopentanoate + H2O [RHEA:27694]
  (2R)-2,3-dihydroxy-3-methylbutanoate = 3-methyl-2-oxobutanoate + H2O [RHEA:24809]
Step 4 of 4: branched-chain-amino-acid transaminase (EC 2.6.1.42). Genes: ilvE (NA8A_06033, K2N7X5)
  L-isoleucine + 2-oxoglutarate = (S)-3-methyl-2-oxopentanoate + L-glutamate [RHEA:24801]
  L-valine + 2-oxoglutarate = 3-methyl-2-oxobutanoate + L-glutamate [RHEA:24813]
  L-leucine + 2-oxoglutarate = 4-methyl-2-oxopentanoate + L-glutamate [RHEA:18321]

Pathway: L-valine biosynthesis (amino-acid biosynthesis) in Nitratireductor indicus C115.
